A KEGG organism pathway
Organism: Niallia tiangongensis (Prokaryotes > Bacteria > Bacilli > Niallia)
Genes are placed on KEGG's reference pathway by orthology. The organism may not use every step.

## Reaction sequence 1
1) Phosphoenolpyruvate + D-Erythrose 4-phosphate => 2-Dehydro-3-deoxy-D-arabino-heptonate 7-phosphate. Phosphoenolpyruvate + D-Erythrose 4-phosphate + H2O <=> 2-Dehydro-3-deoxy-D-arabino-heptonate 7-phosphate + Orthophosphate (R01826, EC 2.5.1.54). Catalysed by 3-deoxy-7-phosphoheptulonate synthase / chorismate mutase: AB3U99_17490.
2) 2-Dehydro-3-deoxy-D-arabino-heptonate 7-phosphate => 3-Dehydroquinate. 2-Dehydro-3-deoxy-D-arabino-heptonate 7-phosphate <=> 3-Dehydroquinate + Orthophosphate (R03083, EC 4.2.3.4). Catalysed by 3-dehydroquinate synthase: aroB (AB3U99_14500).
3) 3-Dehydroquinate <=> 3-Dehydroshikimate. 3-Dehydroquinate <=> 3-Dehydroshikimate + H2O (R03084, EC 4.2.1.10). Catalysed by 3-dehydroquinate dehydratase I: aroD (AB3U99_18845).
4) 3-Dehydroshikimate <=> Shikimate. Shikimate + NADP+ <=> 3-Dehydroshikimate + NADPH + H+ (R02413, EC 1.1.1.25). Catalysed by shikimate dehydrogenase: aroE (AB3U99_16050).
5) Shikimate => Shikimate 3-phosphate. ATP + Shikimate <=> ADP + Shikimate 3-phosphate (R02412, EC 2.7.1.71). Catalysed by shikimate kinase: AB3U99_18850.
6) Shikimate 3-phosphate <=> 5-O-(1-Carboxyvinyl)-3-phosphoshikimate. Phosphoenolpyruvate + Shikimate 3-phosphate <=> Orthophosphate + 5-O-(1-Carboxyvinyl)-3-phosphoshikimate (R03460, EC 2.5.1.19). Catalysed by 3-phosphoshikimate 1-carboxyvinyltransferase: aroA (AB3U99_14480).
7) 5-O-(1-Carboxyvinyl)-3-phosphoshikimate => Chorismate. 5-O-(1-Carboxyvinyl)-3-phosphoshikimate <=> Chorismate + Orthophosphate (R01714, EC 4.2.3.5). Catalysed by chorismate synthase: aroC (AB3U99_14505).

## Reaction sequence 2
1) Chorismate => Anthranilate. Chorismate + Ammonia <=> Anthranilate + Pyruvate + H2O (R00985, EC 4.1.3.27). Catalysed by anthranilate synthase component I: trpE (AB3U99_13210); anthranilate synthase component II: AB3U99_13205. Alternatively: Chorismate + L-Glutamine <=> Anthranilate + Pyruvate + L-Glutamate (R00986, EC 4.1.3.27). Catalysed by anthranilate synthase component I: trpE; anthranilate synthase component II: AB3U99_13205.
2) Anthranilate <=> N-(5-Phospho-D-ribosyl)anthranilate. N-(5-Phospho-D-ribosyl)anthranilate + Diphosphate <=> Anthranilate + 5-Phospho-alpha-D-ribose 1-diphosphate (R01073, EC 2.4.2.18). Catalysed by anthranilate phosphoribosyltransferase: trpD (AB3U99_13200).
3) N-(5-Phospho-D-ribosyl)anthranilate <=> 1-(2-Carboxyphenylamino)-1-deoxy-D-ribulose 5-phosphate (R03509, EC 5.3.1.24). Catalysed by phosphoribosylanthranilate isomerase: AB3U99_13190.
4) 1-(2-Carboxyphenylamino)-1-deoxy-D-ribulose 5-phosphate <=> Indoleglycerol phosphate. 1-(2-Carboxyphenylamino)-1-deoxy-D-ribulose 5-phosphate <=> Indoleglycerol phosphate + CO2 + H2O (R03508, EC 4.1.1.48). Catalysed by indole-3-glycerol phosphate synthase: trpC (AB3U99_13195).
5) Indoleglycerol phosphate <=> L-Tryptophan. L-Serine + Indoleglycerol phosphate <=> L-Tryptophan + D-Glyceraldehyde 3-phosphate + H2O (R02722, EC 4.2.1.20). Catalysed by tryptophan synthase alpha chain: trpA (AB3U99_13180); tryptophan synthase beta chain: trpB (AB3U99_13185).

## Reaction sequence 3
1) Chorismate <=> Prephenate (R01715, EC 5.4.99.5). Catalysed by chorismate mutase: aroH (AB3U99_14495); chorismate mutase: AB3U99_16440; 3-deoxy-7-phosphoheptulonate synthase / chorismate mutase: AB3U99_17490.
2) Prephenate => Phenylpyruvate. Prephenate <=> Phenylpyruvate + H2O + CO2 (R01373, EC 4.2.1.51). Catalysed by prephenate dehydratase: pheA (AB3U99_16435).
3) Phenylpyruvate <=> L-Phenylalanine. L-Phenylalanine + 2-Oxoglutarate <=> Phenylpyruvate + L-Glutamate (R00694, EC 2.6.1.1, 2.6.1.9). Catalysed by aspartate aminotransferase: AB3U99_14370; histidinol-phosphate aminotransferase: hisC (AB3U99_14490).

## Reaction sequence 4
1) Chorismate <=> Prephenate. Reaction R01715 (aroH, AB3U99_16440, AB3U99_17490), as in step 1 of reaction sequence 3.
2) Prephenate <=> 3-(4-Hydroxyphenyl)pyruvate. Prephenate + NAD+ <=> 3-(4-Hydroxyphenyl)pyruvate + CO2 + NADH + H+ (R01728, EC 1.3.1.12). Catalysed by prephenate dehydrogenase: AB3U99_14485.
3) 3-(4-Hydroxyphenyl)pyruvate <=> L-Tyrosine. L-Tyrosine + 2-Oxoglutarate <=> 3-(4-Hydroxyphenyl)pyruvate + L-Glutamate (R00734, EC 2.6.1.1, 2.6.1.9). Catalysed by aspartate aminotransferase: AB3U99_14370; histidinol-phosphate aminotransferase: hisC.

## Further reactions
L-Arogenate => L-Phenylalanine. L-Arogenate <=> L-Phenylalanine + H2O + CO2 (R00691, EC 4.2.1.51). Catalysed by prephenate dehydratase: pheA.
Indoleglycerol phosphate <=> Indole. Indoleglycerol phosphate <=> Indole + D-Glyceraldehyde 3-phosphate (R02340, EC 4.2.1.20). Catalysed by tryptophan synthase alpha chain: trpA; tryptophan synthase beta chain: trpB.
Indole => L-Tryptophan. L-Serine + Indole <=> L-Tryptophan + H2O (R00674, EC 4.2.1.20). Catalysed by tryptophan synthase alpha chain: trpA; tryptophan synthase beta chain: trpB.

This pathway is Phenylalanine, tyrosine and tryptophan biosynthesis - Niallia tiangongensis.
KEGG pathway ntgc00400
Class: Metabolism > Amino acid metabolism

## Modules complete in this genome
Shikimate pathway, phosphoenolpyruvate + erythrose-4P => chorismate (M00022)
Tryptophan biosynthesis, chorismate => tryptophan (M00023)
